Regulon: Pp3c19_15710 targets
Species: Physcomitrella patens
Database: PlantRegMap
Method: promoter scan with the factor's binding motif, no further support

Genes with the motif in their promoter (315):
Pp3c10_1290, Pp3c10_13383, Pp3c10_13820, Pp3c10_17870, Pp3c10_19460, Pp3c10_2950, Pp3c10_5190, Pp3c10_6930, Pp3c10_7210, Pp3c11_11200, Pp3c11_11630, Pp3c11_11710, Pp3c11_15600, Pp3c11_15630, Pp3c11_16270, Pp3c11_16960, Pp3c11_18160, Pp3c11_22260, Pp3c11_2530, Pp3c11_3010, Pp3c11_3030, Pp3c11_6360, Pp3c12_12810, Pp3c12_14920, Pp3c12_1570,
Pp3c12_16590, Pp3c12_18370, Pp3c12_19450, Pp3c12_25550, Pp3c12_3550, Pp3c12_3771, Pp3c12_5370, Pp3c12_5420, Pp3c12_8780, Pp3c12_9640, Pp3c13_13290, Pp3c13_1530, Pp3c13_16610, Pp3c13_3090, Pp3c13_4340, Pp3c13_4880, Pp3c14_11190, Pp3c14_11941, Pp3c14_12301, Pp3c14_12620, Pp3c14_1310, Pp3c14_16883, Pp3c14_22460, Pp3c14_25780, Pp3c14_5240,
Pp3c14_5940, Pp3c15_10660, Pp3c15_13980, Pp3c15_13990, Pp3c15_15129, Pp3c15_18331, Pp3c15_20210, Pp3c15_20410, Pp3c15_21160, Pp3c15_21450, Pp3c15_21790, Pp3c15_24070, Pp3c15_25040, Pp3c15_2730, Pp3c15_5820, Pp3c15_60, Pp3c15_7590, Pp3c15_7730, Pp3c16_10240, Pp3c16_11330, Pp3c16_12680, Pp3c16_15750, Pp3c16_16480, Pp3c16_1720, Pp3c16_17550,
Pp3c16_18930, Pp3c16_18994, Pp3c16_2210, Pp3c16_2424, Pp3c16_2850, Pp3c16_3830, Pp3c16_6240, Pp3c16_6427, Pp3c16_7620, Pp3c16_7800, Pp3c17_12580, Pp3c17_14820, Pp3c17_19150, Pp3c17_19840, Pp3c17_19860, Pp3c17_3055, Pp3c17_3060, Pp3c17_4560, Pp3c17_5900, Pp3c17_7100, Pp3c17_8990, Pp3c18_12290, Pp3c18_13870, Pp3c18_18020, Pp3c18_20070,
Pp3c19_4670, Pp3c19_860, Pp3c19_9160, Pp3c1_10715, Pp3c1_12340, Pp3c1_13020, Pp3c1_19200, Pp3c1_19270, Pp3c1_21300, Pp3c1_23130, Pp3c1_24660, Pp3c1_25430, Pp3c1_28220, Pp3c1_30150, Pp3c1_30990, Pp3c1_3150, Pp3c1_3160, Pp3c1_33410, Pp3c1_34240, Pp3c1_35940, Pp3c1_4370, Pp3c1_8069, Pp3c20_10830, Pp3c20_10970, Pp3c20_13520,
Pp3c20_15080, Pp3c20_17070, Pp3c20_18690, Pp3c20_22310, Pp3c20_3350, Pp3c20_4065, Pp3c20_9341, Pp3c20_9970, Pp3c21_10970, Pp3c21_15330, Pp3c21_17580, Pp3c21_19440, Pp3c21_19970, Pp3c21_20060, Pp3c21_20070, Pp3c21_21410, Pp3c21_440, Pp3c21_4860, Pp3c21_5280, Pp3c21_7310, Pp3c21_9620, Pp3c22_11700, Pp3c22_12580, Pp3c22_12650, Pp3c22_12670,
Pp3c22_1330, Pp3c22_20520, Pp3c22_2860, Pp3c22_3080, Pp3c22_3200, Pp3c22_4050, Pp3c22_4780, Pp3c22_8320, Pp3c23_19350, Pp3c23_4180, Pp3c23_5660, Pp3c23_5960, Pp3c23_8330, Pp3c24_11800, Pp3c24_13230, Pp3c24_13730, Pp3c24_16569, Pp3c24_2840, Pp3c24_4280, Pp3c24_80, Pp3c24_9670, Pp3c25_1010, Pp3c25_10272, Pp3c25_11460, Pp3c25_11530,
Pp3c25_160, Pp3c25_4390, Pp3c25_5430, Pp3c25_990, Pp3c26_12620, Pp3c26_310, Pp3c26_5740, Pp3c27_1700, Pp3c27_2480, Pp3c27_3670, Pp3c27_4090, Pp3c27_4210, Pp3c27_600, Pp3c2_13600, Pp3c2_17770, Pp3c2_18560, Pp3c2_18570, Pp3c2_20500, Pp3c2_22190, Pp3c2_24761, Pp3c2_260, Pp3c2_26260, Pp3c2_26360, Pp3c2_26690, Pp3c2_33920,
Pp3c2_360, Pp3c2_370, Pp3c2_930, Pp3c2_940, Pp3c3_11110, Pp3c3_15310, Pp3c3_15669, Pp3c3_16150, Pp3c3_1700, Pp3c3_17170, Pp3c3_19891, Pp3c3_20310, Pp3c3_23160, Pp3c3_2370, Pp3c3_25360, Pp3c3_25940, Pp3c3_26340, Pp3c3_30480, Pp3c3_30660, Pp3c3_31480, Pp3c3_35240, Pp3c3_510, Pp3c3_610, Pp3c3_8490, Pp3c4_10940,
Pp3c4_11180, Pp3c4_14390, Pp3c4_14442, Pp3c4_17130, Pp3c4_18954, Pp3c4_20170, Pp3c4_2263, Pp3c4_27370, Pp3c4_29040, Pp3c4_3570, Pp3c4_3621, Pp3c4_3670, Pp3c4_6340, Pp3c4_880, Pp3c4_8950, Pp3c5_11640, Pp3c5_11690, Pp3c5_11780, Pp3c5_14730, Pp3c5_15750, Pp3c5_1720, Pp3c5_22280, Pp3c5_22740, Pp3c5_28420, Pp3c5_3040,
Pp3c5_6300, Pp3c5_710, Pp3c5_720, Pp3c5_7948, Pp3c5_8390, Pp3c5_8630, Pp3c5_889, Pp3c6_11470, Pp3c6_11510, Pp3c6_1960, Pp3c6_20320, Pp3c6_3550, Pp3c6_6380, Pp3c7_1280, Pp3c7_13070, Pp3c7_13580, Pp3c7_13750, Pp3c7_15720, Pp3c7_2100, Pp3c7_23380, Pp3c7_27130, Pp3c7_3360, Pp3c7_3450, Pp3c7_7820, Pp3c7_8670,
Pp3c7_9360, Pp3c7_9790, Pp3c8_1460, Pp3c8_15200, Pp3c8_16620, Pp3c8_16760, Pp3c8_17510, Pp3c8_18230, Pp3c8_2350, Pp3c8_2410, Pp3c8_4130, Pp3c9_11670, Pp3c9_20050, Pp3c9_20170, Pp3c9_21030, Pp3c9_24180, Pp3c9_25590, Pp3c9_2830, Pp3c9_50, Pp3c9_610, Pp3c9_7130, Pp3c9_8210, Pp3c9_9380, Pp3s169_50, Pp3s30_250,
Pp3s30_710, Pp3s32_210, Pp3s32_230, Pp3s32_290, Pp3s32_670, Pp3s32_80, Pp3s34_190, Pp3s34_200, Pp3s42_210, Pp3s42_40, Pp3s46_190, Pp3s46_200, Pp3s476_12, Pp3s70_170, Pp3s96_40
